One subsystem of phaeogem Chrysoparadoxa australica, a genome-scale metabolic model of Chrysoparadoxa australica: 3 reactions and 18 genes.

1. (R)-2-Methyl-3-oxopropanoyl-CoA 2-epimerase
   (R)-methylmalonyl-CoA ⇌ (S)-methylmalonyl-CoA  (cytosol)
   Genes: C_australica_Contig_4426_1_1 and C_australica_Contig_1610_4_1 and C_australica_Contig_15560_1_1

2. Propanoyl-CoA:carbon-dioxide ligase (ADP-forming)
   ATP + propanoyl-CoA + hydrogencarbonate ⇌ H+ + (S)-methylmalonyl-CoA + phosphate + ADP  (cytosol)
   Genes: (C_australica_Contig_147_4_1) or (C_australica_Contig_257_12_2) or (C_australica_Contig_553_6_2) or (C_australica_Contig_153_12_1) or (C_australica_Contig_6095_1_1) or (C_australica_Contig_4542_1_1) or (C_australica_Contig_52_18_2) or (C_australica_Contig_266_17_1) or (C_australica_Contig_3718_1_1) or (C_australica_Contig_553_6_2 and C_australica_Contig_6095_1_1) or (C_australica_Contig_18722_1_1) or (C_australica_Contig_13436_1_1)

3. (R)-2-Methyl-3-oxopropanoyl-CoA CoA-carbonylmutase
   (R)-methylmalonyl-CoA ⇌ succinyl-CoA  (cytosol)
   Genes: (C_australica_Contig_2504_1_1 and C_australica_Contig_3988_2_1 and C_australica_Contig_7415_1_1) or (C_australica_Contig_2504_1_1 and C_australica_Contig_3988_2_1 and C_australica_Contig_7415_1_1 and C_australica_Contig_913_5_2)

Subsystem: propanoyl CoA degradation I